Organism: Rattus norvegicus (translated from human by orthology)
Evidence: text mining, prediction, high-throughput screens or automatic expansion of pathway diagrams; not curated as such by hand

Text-mined or predicted regulation:
1. Anxa1 acts on [this gene product] [REACH; PMID 11604394, 12950086]
2. Csf1 (Macrophage colony-stimulating factor 1) acts on [this gene product] [REACH, Sparser; PMID 18668521, 18940914]
3. Egf acts on [this gene product] [REACH, Sparser; PMID 23885116, 26547035]
4. Tnf (Tumor necrosis factor) acts on [this gene product] [REACH, Sparser; PMID 19298660, 26036343]
5. A0A8I6A5V4 acts on [this gene product] [REACH, Sparser; PMID 26036343]
6. A6HND0 acts on [this gene product] [Sparser; PMID 19359598]
7. A6JJR8 acts on [this gene product] [NetworKIN; PMID 17570479]
8. Dipk2a acts on [this gene product] [Sparser; PMID 24529727]
9. Gsk3b acts on [this gene product] [NetworKIN; PMID 17570479]
10. Ifng (Interferon gamma) acts on [this gene product] [REACH, Sparser; PMID 26036343]
11. Map3k7 (Mitogen-activated protein kinase kinase kinase 7) acts on [this gene product] [Sparser; PMID 30224799]
12. Tfap2c acts on [this gene product] [RLIMS-P; PMID 27885255]
13. A6HC66 induces transcription of [this gene product] [ExTRI; PMID 20001745]
14. Nrg1 induces transcription of [this gene product] [ExTRI; PMID 18283314]
15. Ssrp1 (FACT complex subunit SSRP1) induces transcription of [this gene product] [ExTRI; PMID 22130069]
16. Transcription factors without a cited paper, each regulates transcription of [this gene product]: A0A8I5ZMQ8, Egr1, Esr1, Ets1, Fos, Foxa1, Gata2, Gata3, Hnf4a, Mitf, Spi1, Tfap2c, Zfp263 [PAZAR, DoRothEA confidence D]; A0A8I6ADX8, Cdx2, Foxp1, Gata1, Irf2, Nr4a1, Pax8, Rara, Sox11 [ReMap, DoRothEA confidence D]; Jund [ENCODE-proximal]; Lef1 [HOCOMOCO, ReMap, DoRothEA confidence C]

Target: A0A8I6A2T9
Identifier: A0A8I6A2T9